# ASPN
Organism: Homo sapiens
Modification: phosphorylation
Evidence: text mining, prediction, high-throughput screens or automatic expansion of pathway diagrams; not curated as such by hand; the effect may be indirect
Protein name: Asporin

Proteins and sites reported downstream:
CTTN: Tyr421 [REACH, Sparser; PMID 27705916]